Organism: Capsicum annuum
Source: MapMan bin assignment (PLAZA 5.0)

Genes assigned to this bin (1):
- CAN.G1535.1

MapMan bin: RNA processing > RNA modification > adenosine deamination > tRNA adenosine deaminase (TAD1)
Identifier: 16.5.1.1
Parent bin: RNA processing > RNA modification > adenosine deamination
